Organism: Rhabdobacter roseus. Proteins placed by automatic annotation (unreviewed entries).

Sub-pathway: (R)-pantoate from 3-methyl-2-oxobutanoate
Step 1 of 2: 3-methyl-2-oxobutanoate hydroxymethyltransferase (EC 2.1.2.11). Genes: panB (HNQ92_000267, A0A840TDG6)
  (6R)-5,10-methylene-5,6,7,8-tetrahydrofolate + 3-methyl-2-oxobutanoate + H2O = 2-dehydropantoate + (6S)-5,6,7,8-tetrahydrofolate [RHEA:11824]

Sub-pathway: beta-alanine from L-aspartate
Step 1 of 1: aspartate 1-decarboxylase (EC 4.1.1.11). Genes: panD (HNQ92_002460, A0A840TRH0)
  L-aspartate + H(+) = beta-alanine + CO2 [RHEA:19497]

Sub-pathway: (R)-pantothenate from (R)-pantoate and beta-alanine
Step 1 of 1: pantoate--beta-alanine ligase (AMP-forming) (EC 6.3.2.1). Genes: panC (HNQ92_002480, A0A840TRJ0)
  (R)-pantoate + beta-alanine + ATP = (R)-pantothenate + AMP + diphosphate + H(+) [RHEA:10912]

Pathway: (R)-pantothenate biosynthesis (cofactor biosynthesis) in Rhabdobacter roseus.
